# Phytohormone action > abscisic acid

Organism: Oryza brachyantha
Source: MapMan bin assignment (PLAZA 5.0)

Phytohormone action > abscisic acid > biosynthesis (12):
- LOC102705736 (putative aldehyde oxidase-like protein)
- LOC102707693 (putative aldehyde oxidase-like protein)
- LOC102708066 (molybdenum cofactor sulfurase)
- LOC102708142 (zerumbone synthase)
- LOC102714633 (protein NEOXANTHIN-DEFICIENT 1)
- LOC102720537 (indole-3-acetaldehyde oxidase)
- OB01G11780
- OB03G35230
- OB03G43790
- OB04G21500
- OB10G11370
- OB12G25870

Phytohormone action > abscisic acid > perception and signalling (22):
LOC102699866, LOC102704424, LOC102709073, LOC102713160, LOC102713368, LOC102713703, LOC102715450, LOC102717356, LOC102719655, LOC102721696, LOC102721740, LOC102722420, OB01G37630, OB02G18340, OB02G19760, OB03G22280, OB03G23890, OB05G16630, OB06G24710, OB07G10590, OB07G21290, OB10G26470

Phytohormone action > abscisic acid > conjugation and degradation (1):
- OB02G36470

Phytohormone action > abscisic acid > transport (1):
OB06G26920

Identifier: 11.1
Parent bin: Phytohormone action
Child terms with annotated genes: Phytohormone action > abscisic acid > biosynthesis (12); Phytohormone action > abscisic acid > perception and signalling (22); Phytohormone action > abscisic acid > conjugation and degradation (1); Phytohormone action > abscisic acid > transport (1)
